A KEGG organism pathway
Organism: Citrus x clementina (clementine) (Eukaryotes > Plants > Eudicots > Rue family)
Genes are placed on KEGG's reference pathway by orthology. The organism may not use every step.

Reactions:
Formononetin => 2'-Hydroxyformononetin. Formononetin + [Reduced NADPH---hemoprotein reductase] + Oxygen <=> 2'-Hydroxyformononetin + [Oxidized NADPH---hemoprotein reductase] + H2O (R06560, EC 1.14.14.89, 1.14.14.90). Catalysed by isoflavone/4'-methoxyisoflavone 2'-hydroxylase: CICLE_v10025420mg.
Daidzein => 2'-Hydroxydaidzein. Daidzein + [Reduced NADPH---hemoprotein reductase] + Oxygen <=> 2'-Hydroxydaidzein + [Oxidized NADPH---hemoprotein reductase] + H2O (R06606, EC 1.14.14.90). Catalysed by isoflavone/4'-methoxyisoflavone 2'-hydroxylase: CICLE_v10025420mg.
Pseudobaptigenin => 2',7-Dihydroxy-4',5'-methylenedioxyisoflavone. Pseudobaptigenin + [Reduced NADPH---hemoprotein reductase] + Oxygen <=> 2',7-Dihydroxy-4',5'-methylenedioxyisoflavone + [Oxidized NADPH---hemoprotein reductase] + H2O (R07746, EC 1.14.14.90). Catalysed by isoflavone/4'-methoxyisoflavone 2'-hydroxylase: CICLE_v10025420mg.
Liquiritigenin => 7,4'-Dihydroxyflavone. Liquiritigenin + [Reduced NADPH---hemoprotein reductase] + Oxygen <=> 7,4'-Dihydroxyflavone + [Oxidized NADPH---hemoprotein reductase] + 2 H2O (R12277, EC 1.14.19.76). Catalysed by flavone synthase II: CICLE_v10019811mg, CICLE_v10019810mg.
Naringenin => Apigenin. Naringenin + [Reduced NADPH---hemoprotein reductase] + Oxygen <=> Apigenin + [Oxidized NADPH---hemoprotein reductase] + 2 H2O (R12278, EC 1.14.19.76). Catalysed by flavone synthase II: CICLE_v10019811mg, CICLE_v10019810mg.
Biochanin A => 2'-Hydroxybiochanin A. Biochanin A + [Reduced NADPH---hemoprotein reductase] + Oxygen <=> 2'-Hydroxybiochanin A + [Oxidized NADPH---hemoprotein reductase] + H2O (R06561, EC 1.14.14.90). Catalysed by isoflavone/4'-methoxyisoflavone 2'-hydroxylase: CICLE_v10025420mg.
Genistein => 2'-Hydroxygenistein. Genistein + [Reduced NADPH---hemoprotein reductase] + Oxygen <=> 2'-Hydroxygenistein + [Oxidized NADPH---hemoprotein reductase] + H2O (R06607, EC 1.14.14.90). Catalysed by isoflavone/4'-methoxyisoflavone 2'-hydroxylase: CICLE_v10025420mg.

The pathway described above: Isoflavonoid biosynthesis - Citrus x clementina (clementine)
KEGG pathway cic00943
Class: Metabolism > Biosynthesis of other secondary metabolites
